Organism: Jaculus jaculus. Proteins placed by automatic annotation (unreviewed entries).

Member: 4-hydroxybenzoate polyprenyltransferase (EC 2.5.1.39). Genes: Ubiad1 (A0A8C5K053)
  all-trans-decaprenyl diphosphate + 4-hydroxybenzoate = 4-hydroxy-3-(all-trans-decaprenyl)benzoate + diphosphate [RHEA:44564]
  menadiol + (2E,6E,10E)-geranylgeranyl diphosphate = menaquinol-4 + diphosphate [RHEA:74083]
Member: 2-methoxy-6-polyprenyl-1,4-benzoquinol methylase (EC 2.1.1.201). Genes: Coq5 (A0A8C5LAH9)
  2-methoxy-6-(all-trans-decaprenyl)benzene-1,4-diol + S-adenosyl-L-methionine = 5-methoxy-2-methyl-3-(all-trans-decaprenyl)benzene-1,4-diol + S-adenosyl-L-homocysteine + H(+) [RHEA:44764]
Member: 3-demethoxyubiquinol 3-hydroxylase (EC 1.14.99.60). Genes: Coq7 (A0A8C5KQX3)
  a 5-methoxy-2-methyl-3-(all-trans-polyprenyl)benzene-1,4-diol + AH2 + O2 = a 3-demethylubiquinol + A + H2O [RHEA:50908]
Member: 4-hydroxy-3-polyprenylbenzoate 5-hydroxylase (EC 1.14.15.45); 2-methoxy-6-polyprenylphenol 4-hydroxylase (EC 1.14.15.46). Genes: Coq6 (A0A8C5NYN6)
  4-hydroxy-3-(all-trans-decaprenyl)benzoate + 2 reduced [2Fe-2S]-[ferredoxin] + O2 + 2 H(+) = 3,4-dihydroxy-5-(all-trans-decaprenyl)benzoate + 2 oxidized [2Fe-2S]-[ferredoxin] + H2O [RHEA:81259]
  2-methoxy-6-(all-trans-decaprenyl)phenol + 2 reduced [2Fe-2S]-[ferredoxin] + O2 + 2 H(+) = 2-methoxy-6-(all-trans-decaprenyl)benzene-1,4-diol + 2 oxidized [2Fe-2S]-[ferredoxin] + H2O [RHEA:81295]
Member: 4-hydroxy-3-methoxy-5-polyprenylbenzoate decarboxylase (EC 4.1.1.130). Genes: COQ4 (A0A8C5KWC4), LOC101598680 (A0A8C5L9H1)
  4-hydroxy-3-methoxy-5-(all-trans-decaprenyl)benzoate + H(+) = 2-methoxy-6-(all-trans-decaprenyl)phenol + CO2 [RHEA:81275]
Member: 2-methoxy-6-polyprenylphenol 4-hydroxylase (EC 1.14.15.46); 4-hydroxy-3-polyprenylbenzoate 5-hydroxylase (EC 1.14.15.45). Genes: Coq6 (A0A8C5KI19)
  2-methoxy-6-(all-trans-decaprenyl)phenol + 2 reduced [2Fe-2S]-[ferredoxin] + O2 + 2 H(+) = 2-methoxy-6-(all-trans-decaprenyl)benzene-1,4-diol + 2 oxidized [2Fe-2S]-[ferredoxin] + H2O [RHEA:81295]
  4-hydroxy-3-(all-trans-decaprenyl)benzoate + 2 reduced [2Fe-2S]-[ferredoxin] + O2 + 2 H(+) = 3,4-dihydroxy-5-(all-trans-decaprenyl)benzoate + 2 oxidized [2Fe-2S]-[ferredoxin] + H2O [RHEA:81259]
Other members. Genes: Coq8a (A0A8C5JVK4), Coq9 (A0A8C5LCG2)

Pathway: ubiquinone biosynthesis (cofactor biosynthesis) in Jaculus jaculus.
